Organism: Cellulomonas fimi ATCC 484, genome GCF_000212695.1 (Actinomycetota); 7 of 16 orthologous groups of one pathway present.

- RpoA, DNA-directed RNA polymerase, alpha subunit/40 kD subunit (COG0202): CELF_RS05185 (WP_013770192.1, 336 aa)
- RpoB, DNA-directed RNA polymerase, beta subunit/140 kD subunit (COG0085): CELF_RS05005 (WP_013770158.1, 1168 aa)
- RpoC, DNA-directed RNA polymerase, beta' subunit/160 kD subunit (COG0086): CELF_RS05010 (WP_013770159.1, 1288 aa)
- RpoD, DNA-directed RNA polymerase, sigma subunit (sigma70/sigma32) (COG0568): CELF_RS10925 (WP_013771316.1, 538 aa)
- RpoE, DNA-directed RNA polymerase specialized sigma subunit, sigma24 family (COG1595): CELF_RS01795 (WP_013769536.1, 195 aa), CELF_RS02610 (WP_049791523.1, 158 aa), CELF_RS02825 (WP_041553733.1, 286 aa), CELF_RS03400 (WP_013769850.1, 179 aa), CELF_RS03890 (WP_013769947.1, 190 aa), CELF_RS04290 (WP_013770019.1, 179 aa), CELF_RS04980 (WP_232014306.1, 208 aa), CELF_RS09630 (WP_013771060.1, 168 aa), CELF_RS09650 (WP_041553424.1, 159 aa), CELF_RS12070 (WP_013771544.1, 332 aa), CELF_RS13425 (WP_013771813.1, 261 aa), CELF_RS14540 (WP_013772030.1, 198 aa), CELF_RS16965 (WP_049791595.1, 190 aa), CELF_RS17870 (WP_013772670.1, 177 aa), CELF_RS17980 (WP_013772690.1, 194 aa), CELF_RS19045 (WP_013772900.1, 186 aa), CELF_RS19145 (WP_013772918.1, 183 aa), CELF_RS19755 (WP_013772621.1, 1279 aa), CELF_RS20105 (WP_126297911.1, 194 aa)
- RpoZ, DNA-directed RNA polymerase, subunit K/omega (COG1758): CELF_RS09970 (WP_013771129.1, 87 aa)
- FliA, DNA-directed RNA polymerase specialized sigma subunit (COG1191): CELF_RS07610 (WP_013770673.1, 296 aa), CELF_RS21355 (WP_013769832.1, 296 aa)
Not found in this genome: RpoE (COG3343), RpoEps (COG5503), RpoF (COG1460), RpoN (COG1508), RPB5 (COG2012), RPB7 (COG1095), RPB9 (COG1594), RPB11 (COG1761), RPC10 (COG1996)

Pathway or system: RNA polymerase.
